MapMan bin: Lipid metabolism > fatty acid biosynthesis > acetyl-CoA carboxylation > polymeric acetyl-CoA carboxylase complex > BC-BCCP-BADC subcomplex > biotin carboxyl carrier subunit (BCCP)
Species: Gossypium hirsutum
Database: MapMan bin assignment (PLAZA 5.0)
Identifier: 5.1.3.2.3.2
Parent bin: Lipid metabolism > fatty acid biosynthesis > acetyl-CoA carboxylation > polymeric acetyl-CoA carboxylase complex > BC-BCCP-BADC subcomplex

Genes assigned to this bin (8):
Gohir.A05G371600 Gohir.D04G044101 Gohir.A13G114900 Gohir.A09G010300 Gohir.A06G112900 Gohir.D06G117600 Gohir.D09G009400 Gohir.D13G117700
